EMBL GEMs Streptomyces griseofuscus NRRL B 5429: Tyrosine metabolism
Organism: Streptomyces griseofuscus NRRL B 5429
6 reactions and 5 genes.
The model file names no subsystems; reactions are grouped by the subsystem or pathway that their identifiers have in BiGG, VMH, KEGG or MetaCyc, so a group may be only a fragment of its pathway.

- 3-(4-Hydroxyphenyl)pyruvate + O2 -> CO2 + Homogentisate in the cytosol. 4 Hydroxyphenylpyruvateoxygen oxidoreductase (EC 1.13.11.27), encoded by hppD.
- O2 + Homogentisate -> H+ + 4 Maleylacetoacetate in the cytosol. Homogentisateoxygen 1 2 oxidoreductase  decyclizing (EC 1.13.11.5), encoded by hmgA.
- 4 Maleylacetoacetate -> 4 Fumarylacetoacetate in the cytosol. Maleylacetoacetate isomerase (EC 5.2.1.2), no gene assigned.
- H2O + 4 Fumarylacetoacetate -> Acetoacetate + Fumarate + H+ in the cytosol. Fumarylacetoacetase (EC 3.7.1.2), encoded by fahA.
- 5-Carboxymethyl-2-hydroxymuconate -> 5-Carboxy-2-oxohept-3-enedioate in the cytosol. 5 carboxymethyl 2 hydroxymuconate delta isomerase (EC 5.3.3.10), no gene assigned.
- 2-Hydroxyhepta-2-4-dienedioate <-> 2-Oxohept-3-ene-1,7-dioate in the cytosol. 2-hydroxyhepta-2,4-diene-1,7-dioate isomerase, encoded by HEP81_RS24585 or HEP81_RS12350.

Genes: hppD, fahA, hmgA, HEP81_RS24585, HEP81_RS12350